Pathway: Phosphotransferase system (PTS) - Veillonella rodentium
KEGG pathway vrm02060
Organism: Veillonella rodentium (Prokaryotes > Bacteria > other Bacillota > Veillonella)
Derived from the reference map by orthology, which does not show that the pathway is active here.
Class: Environmental Information Processing > Membrane transport

[Interactions and regulation (reference wiring, genes placed by orthology)]
- ptsI activates ptsH by phosphorylation.
- ptsH activates the complex of ulaA + ulaC + ulaB by phosphorylation.
- The complex of ulaA + ulaC + ulaB is linked to L-Ascorbate 6-phosphate (relation type not given).
- ptsH activates fruA by phosphorylation.
- lacC is linked to beta-D-Fructose 1,6-bisphosphate (relation type not given).
- Ascorbate is linked to the complex of ulaA + ulaC + ulaB (relation type not given).

[Genes]
- ptsI (44547418_01674): Phosphoenolpyruvate-protein phosphotransferase [K08483; EC 2.7.3.9]
- ptsH (44547418_01673): Phosphocarrier protein HPr [K02784]
- ulaC (44547418_01427): Ascorbate-specific phosphotransferase enzyme IIA component [K02821; EC 2.7.1.194]
- ulaB (44547418_01426): Ascorbate-specific phosphotransferase enzyme IIB component [K02822; EC 2.7.1.194]
- ulaA (44547418_01425): Ascorbate-specific PTS system EIIC component [K03475]
- fruA (44547418_01678): EIIABC-Fru [K02770; EC 2.7.1.202]
- lacC (44547418_01677): Tagatose-6-phosphate kinase [K00882; EC 2.7.1.56]
